2315729.3 (emmamglass/ProbioticsAndWomensHealth): D-Alanine metabolism
Organism: Paenibacillus ottowii
3 reactions and 10 genes.
The model file names no subsystems; reactions are grouped by the subsystem or pathway that their identifiers have in BiGG, VMH, KEGG or MetaCyc, so a group may be only a fragment of its pathway.
The model names genes by KEGG entries, such as ppm:PPSC2_06305. These are probably homologs, not this organism's own genes.

- L-Alanine ⇌ D-Alanine in the cytosol. ALAR (EC 5.1.1.1), encoded by ppm:PPSC2_06305 or bmyc:DJ92_4643 or rrs:RoseRS_2559.
- 2 D-Alanine + ATP → ADP + Phosphate + H+ + Ala-Ala in the cytosol. ALAALAr (EC 6.3.2.4), encoded by emt:CPZ25_010890 or mhz:Metho_2160 or ppq:PPSQR21_007750.
- (Ribitol phosphate)n + ATP + D-Alanine ⇌ O-D-Alanyl-poly(ribitol phosphate) + PPi + AMP + H+ in the cytosol. D-Alanine:poly(ribitol phosphate) ligase (AMP-forming) (EC 6.1.1.13), encoded by paen:P40081_27175 or bthr:YBT1520_29729 or ppoy:RE92_23250 or btht:H175_233p040.

Genes: emt:CPZ25_010890, mhz:Metho_2160, ppq:PPSQR21_007750, paen:P40081_27175, bthr:YBT1520_29729, ppoy:RE92_23250, btht:H175_233p040, ppm:PPSC2_06305, bmyc:DJ92_4643, rrs:RoseRS_2559